Purine salvage in Aureliella helgolandensis Q31a

Genome GCF_007752135.1 (Planctomycetota); 3 of 5 orthologous groups present.

- XapA, Purine nucleoside phosphorylase (COG0005; EC 2.4.2.1): Q31a_RS14050 (WP_145078816.1, 288 aa), Q31a_RS14055 (WP_145078819.1, 277 aa)
  (1) a purine D-ribonucleoside + phosphate = a purine nucleobase + alpha-D-ribose 1-phosphate. (2) a purine 2'-deoxy-D-ribonucleoside + phosphate = a purine nucleobase + 2-deoxy-alpha-D-ribose 1-phosphate
- Apt, Adenine/guanine phosphoribosyltransferases (COG0503; EC 2.4.2.7): Q31a_RS07305 (WP_145076112.1, 173 aa)
  AMP + diphosphate = 5-phospho-alpha-D-ribose 1-diphosphate + adenine
- HptA, Hypoxanthine-guanine phosphoribosyltransferase (COG0634; EC 2.4.2.8): Q31a_RS13895 (WP_145078720.1, 176 aa)
  IMP + diphosphate = hypoxanthine + 5-phospho-alpha-D-ribose 1-diphosphate
Not found in this genome: DeoD (COG0813), Hpt1 (COG2236)
